# Benzoate degradation - Shigella dysenteriae 1617 (serotype 1)
KEGG pathway sdz00362
Organism: Shigella dysenteriae 1617 (serotype 1) (Prokaryotes > Bacteria > Enterobacteria > Shigella)
The steps and any description are KEGG's general ones. This genome's genes are matched to them by orthology.
Class: Metabolism > Xenobiotics biodegradation and metabolism

## Reactions
  Cyclohexane-1-carboxylate => trans-4-Hydroxycyclohexanecarboxylate. Cyclohexane-1-carboxylate + 2 Reduced ferredoxin + Oxygen + 2 H+ <=> trans-4-Hydroxycyclohexanecarboxylate + 2 Oxidized ferredoxin + H2O (R13327, EC 1.14.15.40). Catalysed by ferredoxin, 2Fe-2S: Asd1617_03666.
  3-Oxoadipyl-CoA => Succinyl-CoA + Acetyl-CoA. Succinyl-CoA + Acetyl-CoA <=> CoA + 3-Oxoadipyl-CoA (R00829, EC 2.3.1.16). Catalysed by acetyl-CoA acyltransferase: Asd1617_03418, Asd1617_05123.
  3-Hydroxypimeloyl-CoA => 3-Oxopimeloyl-CoA. 3-Hydroxypimeloyl-CoA + NAD+ <=> 3-Oxopimeloyl-CoA + NADH + H+ (R05305, EC 1.1.1.35). Catalysed by 3-hydroxyacyl-CoA dehydrogenase / enoyl-CoA hydratase / 3-hydroxybutyryl-CoA epimerase: Asd1617_03417; 3-hydroxyacyl-CoA dehydrogenase / enoyl-CoA hydratase / 3-hydroxybutyryl-CoA epimerase / enoyl-CoA isomerase: Asd1617_05122.
  3-Oxopimeloyl-CoA => Glutaryl-CoA. 3-Oxopimeloyl-CoA + CoA <=> Glutaryl-CoA + Acetyl-CoA (R05586, EC 2.3.1.16). Catalysed by acetyl-CoA acyltransferase: Asd1617_03418, Asd1617_05123.
  Crotonoyl-CoA => (S)-3-Hydroxybutanoyl-CoA. (S)-3-Hydroxybutanoyl-CoA <=> Crotonoyl-CoA + H2O (R03026, EC 4.2.1.17). Catalysed by 3-hydroxyacyl-CoA dehydrogenase / enoyl-CoA hydratase / 3-hydroxybutyryl-CoA epimerase: Asd1617_03417; 3-hydroxyacyl-CoA dehydrogenase / enoyl-CoA hydratase / 3-hydroxybutyryl-CoA epimerase / enoyl-CoA isomerase: Asd1617_05122.
  Acetoacetyl-CoA => Acetyl-CoA. 2 Acetyl-CoA <=> CoA + Acetoacetyl-CoA (R00238, EC 2.3.1.16). Catalysed by acetyl-CoA acyltransferase: Asd1617_03418, Asd1617_05123.

## Compounds on the reference map, across all species
Pyruvate; Acetyl-CoA; Oxaloacetate; Acetaldehyde; Catechol; Succinyl-CoA; Phenol; 4-Hydroxybenzoate; Benzoate; 2,3-Dihydroxybenzoate; 3,4-Dihydroxybenzoate; Acetoacetyl-CoA; Benzoyl-CoA; Glutaryl-CoA; Hydroquinone; 3-Hydroxybenzoate; 2-Hydroxy-2,4-pentadienoate; 2,5-Dihydroxybenzoate; 2-Hydroxymuconate semialdehyde; 3-Oxoadipate; Crotonoyl-CoA; Pimeloyl-CoA; (S)-3-Hydroxybutanoyl-CoA; 3-Carboxy-cis,cis-muconate; 2-Carboxy-2,5-dihydro-5-oxofuran-2-acetate; Benzene; Resorcinol; 2-Maleylacetate; 3-Oxoadipyl-CoA; Glutaconyl-1-CoA; cis,cis-Muconate; 2-Hydroxymuconate; 4-Methoxybenzoate; Benzene-1,2,4-triol; 4-Hydroxybenzoyl-CoA; gamma-Oxalocrotonate; 2-Oxo-2,3-dihydrofuran-5-acetate; 4-Hydroxy-2-oxopentanoate; 2-Pyrone-4,6-dicarboxylate; 3-Hydroxy-cis,cis-muconate; cis-1,2-Dihydrobenzene-1,2-diol; 4-Carboxy-4-hydroxy-2-oxoadipate; (1E,3E)-4-Hydroxybuta-1,3-diene-1,2,4-tricarboxylate; (1E)-4-Oxobut-1-ene-1,2,4-tricarboxylate; 3-Carboxy-2-hydroxymuconate semialdehyde; 4-Carboxy-2-hydroxymuconate semialdehyde; 3-Carboxy-2,5-dihydro-5-oxofuran-2-acetate; 2-Hydroxy-2-hydropyrone-4,6-dicarboxylate; Parapyruvate; 4-Methylene-2-oxoglutarate; (1R,6S)-1,6-Dihydroxycyclohexa-2,4-diene-1-carboxylate; Cyclohexa-1,5-diene-1-carbonyl-CoA; 2-Aminobenzenesulfonate; 3-Sulfocatechol; 3-Hydroxypimeloyl-CoA; 3-Oxopimeloyl-CoA; 6-Carboxyhex-2-enoyl-CoA; 6-Hydroxycyclohex-1-ene-1-carbonyl-CoA; Cyclohexa-2,5-diene-1-carbonyl-CoA; Cyclohexa-1,4-diene-1-carbonyl-CoA; Cyclohex-1-ene-1-carbonyl-CoA; 2-Hydroxycyclohexane-1-carbonyl-CoA; 2-Oxocyclohexane-1-carbonyl-CoA; 6-Oxocyclohex-1-ene-1-carbonyl-CoA; Cyclohexane-1-carboxylate; Cyclohexane-1-carbonyl-CoA; 5-Carboxy-2-pentenoyl-CoA; (S)-5-Oxo-2,5-dihydrofuran-2-acetate; 3,4-Didehydroadipyl-CoA; 3,4-Didehydroadipyl-CoA semialdehyde; 2,3-Epoxy-2,3-dihydrobenzoyl-CoA; 2,6-Dihydroxybenzoate

## Related pathways
  Glycolysis / Gluconeogenesis; Citrate cycle (TCA cycle); Tyrosine metabolism; Phenylalanine metabolism; Chlorocyclohexane and chlorobenzene degradation; Aminobenzoate degradation; Folate biosynthesis
